EMBL GEMs Natronohydrobacter thiooxidans AH01: Reactions with no subsystem
Organism: Natronohydrobacter thiooxidans AH01
18 reactions and 11 genes.

reaction | equation | compartment | EC | gene rule | PMID
Alcohol dehydrogenase (propanol) | NAD+ + 1-Propanol <-> H+ + NADH + Propanal | cytosol | 1.1.1.202 | WP_071797676.1 | -
Arsenate reductase (thioredoxin) | Arsenate + Reduced thioredoxin -> Arsenite + H2O + Oxidized thioredoxin | cytosol | 1.20.4.4 | - | -
3 hydroxyacyl CoA dehydratase  3 hydroxydodecanoyl CoA | (S)-3-Hydroxydodecanoyl-CoA <-> H2O + Trans Dodec 2 enoyl CoA | cytosol | - | WP_071794960.1 or WP_071796608.1 | -
Ferredoxin : nadp reductase | H+ + NADH + 2 NADP+ + Ferredoxin (reduced form 4:2) -> NAD+ + 2 NADPH + Ferredoxin (oxidized form 4:2) | cytosol | - | WP_071797955.1 | -
Glutaredoxin reductase | Glutaredoxin (oxidized) + 2 Reduced glutathione -> Glutaredoxin (reduced) + Oxidized glutathione | cytosol | 1.8.4.2 | WP_071795849.1 | -
SCYSSL | 2 Reduced glutathione + S-Sulfo-L-cysteine <-> L-Cysteine + Oxidized glutathione + H+ + Sulfite | cytosol | - | - | -
Biomass reaction | 0.000215957 10-Formyltetrahydrofolate + 0.497466 L-Alanine + 0.000215957 S-Adenosyl-L-methionine + 0.286451 L-Arginine + 0.233442 L-Asparagine + 0.233442 L-Aspartate + 52.4155 ATP + 0.00504062 Calcium + 0.00504062 Chloride + 0.000557809 CoA + 9.68419e-05 Co2+ + 0.129292 CTP + 0.000686609 Cu2+ + 0.0886878 L-Cysteine + 0.0253397 DATP + 0.0261638 DCTP + 0.0261638 DGTP + 0.0253397 DTTP + 0.000215957 FAD + 0.00650293 Fe2+ + 0.00756142 Fe3+ + 0.254849 L-Glutamine + 0.254849 L-Glutamate + 0.59329 Glycine + 0.208303 GTP + 47.0666 H2O + 0.0917461 L-Histidine + 0.281354 L-Isoleucine + 0.189029 Potassium + 0.436303 L-Leucine + 0.332324 L-Lysine + 0.148832 L-Methionine + 0.00840103 Magnesium + 0.000215957 5,10-Methylenetetrahydrofolate + 0.000669178 Mn2+ + 9.68419e-05 Menaquinol 8 + 0.00177318 NAD+ + 0.000432883 NADP+ + 0.179414 L-Phenylalanine + 0.214074 L-Proline + 0.000215957 Pyridoxal 5'-phosphate + 0.000215957 Riboflavin + 0.208977 L-Serine + 0.004201 Sulfate + 0.000215957 5,6,7,8-Tetrahydrofolate + 0.000215957 Thiamine diphosphate + 0.245675 L-Threonine + 0.0550478 L-Tryptophan + 0.133541 L-Tyrosine + 0.0968419 Undecaprenyl-diphospho-N-acetylmuramoyl-(N-acetylglucosamine)-L-ala-D-glu-meso-2,6-diaminopimeloyl-D-ala-D-ala + 0.139553 UTP + 0.409798 L-Valine + 0.000330231 Zinc -> 52.2462 ADP + 52.2462 H+ + 52.242 Phosphate + 0.749462 Diphosphate | cytosol | - | - | -
3 hydroxyacyl CoA dehydrogenase  acetoacetyl CoA | Acetoacetyl-CoA + H+ + NADH <-> NAD+ + S 3 Hydroxybutyryl CoA | cytosol | - | WP_071797582.1 | -
3 hydroxyacyl CoA dehydratase  3 hydroxybutanoyl CoA | S 3 Hydroxybutyryl CoA <-> Crotonoyl-CoA + H2O | cytosol | - | WP_071794960.1 or WP_071796608.1 | -
HOPNTAL3 | 4-Hydroxy-2-oxopentanoate -> Acetaldehyde + Pyruvate | cytosol | 4.1.3.39 | - | -
L-alanine dehydrogenase | H+ + NADH + Ammonium + Pyruvate -> L-Alanine + H2O + NAD+ | cytosol | 1.4.1.1 | WP_071798691.1 | -
3-ketoacyl-CoA thiolase | 3-Oxohexanoyl-CoA + CoA -> Acetyl-CoA + Butanoyl-CoA | cytosol | 2.3.1.9 | WP_071795826.1 | -
Hydroxymethylglutaryl CoA synthase (ir) | Acetoacetyl-CoA + Acetyl-CoA + H2O -> CoA + H+ + Hydroxymethylglutaryl CoA | cytosol | 2.3.3.10 | - | -
Phosphoglycerate kinase | 3-Phospho-D-glyceroyl phosphate + ADP <-> 3-Phospho-D-glycerate + ATP | cytosol | - | WP_071796401.1 | -
Xylose isomerase | D-Fructose -> D-Glucose | cytosol | 5.3.1.5 | WP_071796655.1 | -
Cystathionine g lyase | H2O + L Cystathionine -> 2-Oxobutanoate + L-Cysteine + Ammonium | cytosol | - | WP_071799129.1 | -
Cystathionine b lyase | H2O + L Cystathionine -> L-Homocysteine + Ammonium + Pyruvate | cytosol | - | WP_071799129.1 | -
Cystathionine b synthase | L-Homocysteine + L-Serine -> H2O + L Cystathionine | cytosol | - | - | -

Genes: WP_071798691.1, WP_071797676.1, WP_071799129.1, WP_071794960.1, WP_071796608.1, WP_071797955.1, WP_071795849.1, WP_071797582.1, WP_071795826.1, WP_071796401.1, WP_071796655.1